Organism: Salvia miltiorrhiza Bunge
Source: RedsageCyc enzyme list, placed on PMN pathways by enzyme name (computationally predicted pathway/genome database)

Reaction steps:
1. H+ + sulfate + ATP => adenosine 5'-phosphosulfate + diphosphate (EC 2.7.7.4)
   enzyme: sulfate adenylyltransferase, encoded by SMIL_00009657, SMIL_00010754, SMIL_00025232, SMIL_00017549
2. adenosine 5'-phosphosulfate + ATP => H+ + 3'-phosphoadenylyl-sulfate + ADP (EC 2.7.1.25)
   enzyme: adenylyl-sulfate kinase, encoded by SMIL_00005918, SMIL_00008599

Genes (6): SMIL_00009657, SMIL_00010754, SMIL_00025232, SMIL_00017549, SMIL_00005918, SMIL_00008599

The pathway described above is: sulfate activation for sulfonation

Identifier: PWY-5340
Synonyms: sulfation pathway
Pathway class: Sulfur Compound Metabolism; Metabolite Activation
Evidence in the reference record: experimental

Summary (from the reference record of this pathway):
General Background The sulfonation of biological compounds (sulfoconjugation) is a fundamental metabolic process, in which a sulfate group is added to an oxygen moiety to form a sulfate ester bond. The sulfonation of biomolecules occurs widely and results in a dramatic change in the physicochemical property of the sulfonated compounds. Sulfonated macromolecules such as a glycosaminoglycan, heparin or a glucosinolate are involved in many important processes, such as cell adhesion, hemostasis, the viscoelastic properties of connective tissue, and plant defense mechanisms. The sulfonation of tyrosine residues has been established as a post-translational modification for many secretory and membrane proteins (see MONOMER-12487) and sulfated versions of lipids such as sphingolipids and galactoglycerolipids are found in the brain, peripheral nerves, and reproductive tissues of mammals. In addition, sulfoconjugation is important in the biotransformation of many low molecular weight compounds such as neurotransmitters and hormones, including catecholamines, iodothyronines, and steroids, and in the production of plant secondary metabolites, such as glucosinolates. Another role for sulfonation is the detoxification and removal of drugs and xenobiotics compounds [PMID 9668121]. About This Pathway In the course of sulfonation, inorganic sulfate must be activated prior to being transferred to an acceptor molecule [PMID 13851709]. In many organisms, including plants and mammals, 3'-phosphoadenylyl-sulfate (PAPS) is used as the universal sulfonate donor for all sulfotransferase reactions [PMID 13575436, 6107250]. The activation of inorganic sulfate to form PAPS is achieved by the concerted action of two enzymes. The first step is catalyzed by CPLX0-7428 (also known as ATP-sulfurylase) and involves the reaction of inorganic sulfate with ATP to form adenosine 5'-phosphosulfate (APS) and inorganic pyrophosphate (PPi). This enzyme has an unfavorable equilibrium (Keq ~ 10^-7 M) in the direction of APS formation, and it has been postulated that the reaction is driven by the hydrolysis of PPi by a ubiquitous inorganic pyrophosphatase [PMID 2821345]. In Escherichia coli K12 it was found that the enzymes couples the formation of APS to hydrolysis of GTP [PMID 8117661]. The second step is catalyzed by CPLX0-7428 and involves the reaction of APS with ATP to form PAPS and ADP. It should be mentioned that in plants most of the APS is used for biosynthesis of L-cysteine and L-methionine via the further reduction of APS to sulfide (see sulfate reduction II (assimilatory)). In mammals, however, all of the APS is converted to PAPS and used for sulfonation. In bacteria, fungi, yeast and plants the two enzymes are found as separate polypeptide chains. In mammals the enzymes are physically linked on a single bifunctional protein [PMID 8180221]. For an extensive list of sulfonation reactions using 3'-phosphoadenylyl-sulfate, please look at that compound's page.
